A KEGG organism pathway
Organism: Actinosynnema mirum (Prokaryotes > Bacteria > Actinomycetota > Actinosynnema)
Derived from the reference map by orthology, which does not show that the pathway is active here.

## Reaction sequence 1 (genes listed for only part of it)
Step 1: Sulfur-carrier protein => Adenylyl-[sulfur-carrier protein]. Reaction R07459. No gene is listed for this step.
Step 2: Adenylyl-[sulfur-carrier protein] => Thiocarboxy-[sulfur-carrier protein]. Reaction R07461. No gene is listed for this step.
Step 3: New starting compound: Glycine => Iminoglycine. Glycine + Oxygen <=> Iminoglycine + Hydrogen peroxide (R07463, EC 1.4.3.19). Catalysed by glycine oxidase: Amir_0408.
Step 4: 1-Deoxy-D-xylulose 5-phosphate + Iminoglycine + Thiocarboxy-[sulfur-carrier protein] => 2-[(2R,5Z)-2-Carboxy-4-methylthiazol-5(2H)-ylidene]ethyl phosphate. 1-Deoxy-D-xylulose 5-phosphate + Iminoglycine + Thiocarboxy-[sulfur-carrier protein] <=> 2-[(2R,5Z)-2-Carboxy-4-methylthiazol-5(2H)-ylidene]ethyl phosphate + Sulfur-carrier protein + 2 H2O (R10247, EC 2.8.1.10). Catalysed by thiazole synthase: Amir_0410, Amir_4918.
Step 5: 2-[(2R,5Z)-2-Carboxy-4-methylthiazol-5(2H)-ylidene]ethyl phosphate => 2-(2-Carboxy-4-methylthiazol-5-yl)ethyl phosphate. Reaction R09977. No gene is listed for this step.
Step 6: New starting compound: Aminoimidazole ribotide => 4-Amino-2-methyl-5-(phosphooxymethyl)pyrimidine. Aminoimidazole ribotide + S-Adenosyl-L-methionine <=> 4-Amino-2-methyl-5-(phosphooxymethyl)pyrimidine + 5'-Deoxyadenosine + L-Methionine + Formate + CO (R03472, EC 4.1.99.17). Catalysed by phosphomethylpyrimidine synthase: Amir_0425.
Step 7: 4-Amino-2-methyl-5-(phosphooxymethyl)pyrimidine => 4-Amino-5-hydroxymethyl-2-methylpyrimidine diphosphate. ATP + 4-Amino-2-methyl-5-(phosphooxymethyl)pyrimidine <=> ADP + 4-Amino-5-hydroxymethyl-2-methylpyrimidine diphosphate (R04509, EC 2.7.4.7). Catalysed by hydroxymethylpyrimidine/phosphomethylpyrimidine kinase: Amir_0424.
Step 8: 4-Amino-5-hydroxymethyl-2-methylpyrimidine diphosphate + 2-(2-Carboxy-4-methylthiazol-5-yl)ethyl phosphate => Thiamin monophosphate. 4-Amino-5-hydroxymethyl-2-methylpyrimidine diphosphate + 2-(2-Carboxy-4-methylthiazol-5-yl)ethyl phosphate <=> Thiamin monophosphate + Diphosphate + CO2 (R10712, EC 2.5.1.3). Catalysed by thiamine-phosphate pyrophosphorylase: Amir_0407.
Step 9: Thiamin monophosphate => Thiamin diphosphate. ATP + Thiamin monophosphate <=> ADP + Thiamin diphosphate (R00617, EC 2.7.4.16). Catalysed by thiamine-monophosphate kinase: Amir_5985.

## Reaction sequence 2 (genes listed for only part of it)
Step 1: 5-(2-Hydroxyethyl)-4-methylthiazole => 4-Methyl-5-(2-phosphooxyethyl)thiazole. Reaction R04448. No gene is listed for this step.
Step 2: New starting compound: 4-Amino-5-hydroxymethyl-2-methylpyrimidine => 4-Amino-2-methyl-5-(phosphooxymethyl)pyrimidine. ATP + 4-Amino-5-hydroxymethyl-2-methylpyrimidine <=> ADP + 4-Amino-2-methyl-5-(phosphooxymethyl)pyrimidine (R03471, EC 2.7.1.49). Catalysed by hydroxymethylpyrimidine/phosphomethylpyrimidine kinase: Amir_0424.
Step 3: 4-Amino-2-methyl-5-(phosphooxymethyl)pyrimidine => 4-Amino-5-hydroxymethyl-2-methylpyrimidine diphosphate. Reaction R04509 (Amir_0424), as in step 7 of reaction sequence 1.
Step 4: 4-Amino-5-hydroxymethyl-2-methylpyrimidine diphosphate + 4-Methyl-5-(2-phosphooxyethyl)thiazole => Thiamin monophosphate. 4-Amino-5-hydroxymethyl-2-methylpyrimidine diphosphate + 4-Methyl-5-(2-phosphooxyethyl)thiazole <=> Diphosphate + Thiamin monophosphate (R03223, EC 2.5.1.3). Catalysed by thiamine-phosphate pyrophosphorylase: Amir_0407.

## Further reactions
  Thiamin monophosphate => Thiamine. Thiamin monophosphate + H2O <=> Thiamine + Orthophosphate (R02135, EC 3.1.3.1, 3.1.3.100). Catalysed by alkaline phosphatase: Amir_1840; ribosome biogenesis GTPase / thiamine phosphate phosphatase: Amir_6175, Amir_6297.
  Thiamin diphosphate => Thiamin monophosphate. Thiamin diphosphate + H2O <=> Thiamin monophosphate + Orthophosphate (R00615, EC 3.6.1.-). Catalysed by ribosome biogenesis GTPase / thiamine phosphate phosphatase: Amir_6175, Amir_6297.
  Thiamin diphosphate => Thiamin triphosphate. Thiamin diphosphate + ADP <=> Thiamin triphosphate + AMP (R11319, EC 2.7.4.3). Catalysed by adenylate kinase: Amir_6593.
  D-Glyceraldehyde 3-phosphate + Pyruvate => 1-Deoxy-D-xylulose 5-phosphate. Pyruvate + D-Glyceraldehyde 3-phosphate <=> 1-Deoxy-D-xylulose 5-phosphate + CO2 (R05636, EC 2.2.1.7). Catalysed by 1-deoxy-D-xylulose-5-phosphate synthase: Amir_1524, Amir_3800, Amir_5020.
  [Enzyme]-cysteine + L-Cysteine => [Enzyme]-S-sulfanylcysteine. [Enzyme]-cysteine + L-Cysteine <=> [Enzyme]-S-sulfanylcysteine + L-Alanine (R07460, EC 2.8.1.7). Catalysed by cysteine desulfurase: Amir_0593, Amir_6046.

## Compounds on the reference map, across all species
NAD+; Pyridoxal phosphate; Pyruvate; Glycine; Thiamin diphosphate; L-Tyrosine; L-Cysteine; D-Glyceraldehyde 3-phosphate; Thiamine; Thiamin monophosphate; 4-Amino-5-hydroxymethyl-2-methylpyrimidine; Thiamine acetic acid; Thiamin triphosphate; Aminoimidazole ribotide; 5-(2-Hydroxyethyl)-4-methylthiazole; 4-Methyl-5-(2-phosphooxyethyl)thiazole; 4-Amino-2-methyl-5-(phosphooxymethyl)pyrimidine; 4-Amino-5-hydroxymethyl-2-methylpyrimidine diphosphate; Thiamine aldehyde; 1-Deoxy-D-xylulose 5-phosphate; Iminoglycine; Sulfur-carrier protein; [Enzyme]-cysteine; [Enzyme]-S-sulfanylcysteine; Adenylyl-[sulfur-carrier protein]; Thiocarboxy-[sulfur-carrier protein]; N-Formyl-4-amino-5-aminomethyl-2-methylpyrimidine; 2-[(2R,5Z)-2-Carboxy-4-methylthiazol-5(2H)-ylidene]ethyl phosphate; 2-(2-Carboxy-4-methylthiazol-5-yl)ethyl phosphate; 4-Amino-5-aminomethyl-2-methylpyrimidine; ADP-5-ethyl-4-methylthiazole-2-carboxylate

The pathway described above: Thiamine metabolism - Actinosynnema mirum
KEGG pathway ami00730
Class: Metabolism > Metabolism of cofactors and vitamins

## Related pathways
  Glycolysis / Gluconeogenesis; Purine metabolism; Glycine, serine and threonine metabolism; Cysteine and methionine metabolism; Phenylalanine, tyrosine and tryptophan biosynthesis; Vitamin B6 metabolism
